L-leucine biosynthesis in Enterococcus faecalis V583

Class: Amino-acid biosynthesis. Proteins placed by automatic annotation (unreviewed entries).

Sub-pathway: L-leucine from 3-methyl-2-oxobutanoate
Step 4 of 4: branched-chain-amino-acid transaminase (EC 2.6.1.42). Genes: ilvE (EF_1793, Q833Y0)
  L-isoleucine + 2-oxoglutarate = (S)-3-methyl-2-oxopentanoate + L-glutamate [RHEA:24801]
  L-valine + 2-oxoglutarate = 3-methyl-2-oxobutanoate + L-glutamate [RHEA:24813]
  L-leucine + 2-oxoglutarate = 4-methyl-2-oxopentanoate + L-glutamate [RHEA:18321]
